KBase model GCF_000024465.1: Lipopolysaccharide biosynthesis
Organism: Puniceispirillum marinum (SeqCode)
18 reactions and 11 genes.
The model file names no subsystems; reactions are grouped by the subsystem or pathway that their identifiers have in BiGG, VMH, KEGG or MetaCyc, so a group may be only a fragment of its pathway.

- H2O + Phosphoenolpyruvate + D-Arabinose5-phosphate => Phosphate + 3-Deoxy-D-manno-octulosonate8-phosphate in the cytosol. phosphoenolpyruvate:D-arabinose-5-phosphate C-(1-carboxyvinyl)transferase (phosphate-hydrolysing, 2-carboxy-2-oxoethyl-forming) (EC 2.5.1.55, 4.1.2.16), encoded by SAR116_RS01050.
- H2O + 3-Deoxy-D-manno-octulosonate8-phosphate => Phosphate + KDO in the cytosol. 3-Deoxy-D-manno-octulosonate-8-phosphate 8-phosphohydrolase (EC 3.1.3.45), no gene assigned.
- CTP + KDO => PPi + H+ + CMP-KDO in the cytosol. CTP:3-deoxy-D-manno-octulosonate cytidylyltransferase (EC 2.7.7.38), encoded by SAR116_RS07660.
- CMP-KDO + KDO-lipid IV(A) <=> CMP + H+ + kdo2-lipid iva in the cytosol. CMP-3-deoxy-D-manno-oct-2-ulosonate:(KDO)-lipid IVA 3-deoxy-D-manno-oct-2-ulosonate transferase (EC 2.4.99.13), encoded by SAR116_RS05775.
- kdo2-lipid iva + Dodecanoyl-ACP => Lauroyl-KDO2-lipid IV(A) + ACP in the cytosol. Endotoxin Synthesis (lauroyl transferase) (EC 2.3.1.-, 2.3.1.241), encoded by SAR116_RS05785.
- Lauroyl-KDO2-lipid IV(A) + Myristoyl-ACP => kdo2-lipid a + ACP in the cytosol. Endotoxin Synthesis (myristoyl transferase) (EC 2.3.1.-), no gene assigned.
- CMP-KDO + Lipid IV(A) <=> CMP + H+ + KDO-lipid IV(A) in the cytosol. CMP-3-deoxy-D-manno-oct-2-ulosonate:lipid IVA 3-deoxy-D-manno-oct-2-ulosonate transferase (EC 2.4.99.12), encoded by SAR116_RS05775.
- UDP-N-acetylglucosamine + H+ + HMA => UDP-3-O-(beta-hydroxymyristoyl)-N-acetylglucosamine + ACP in the cytosol. (R)-3-Hydroxytetradecanoly-[acyl-carrier-protein]:UDP-N-acetyl-glucosamine 3-O-(3-hydroxytetradecanoyl)transferase (EC 2.3.1.129), encoded by SAR116_RS02620.
- H2O + UDP-3-O-(beta-hydroxymyristoyl)-N-acetylglucosamine <=> Acetate + UDP-3-O-(beta-hydroxymyristoyl)-D-glucosamine in the cytosol. UDP-3-O-[(3R)-3-hydroxymyristoyl]-N-acetylglucosamine amidohydrolase (EC 3.5.1.108), encoded by SAR116_RS11915.
- UDP-3-O-(beta-hydroxymyristoyl)-D-glucosamine + HMA => UDP-2,3-bis(3-hydroxytetradecanoyl)glucosamine + ACP in the cytosol. (3R)-3-hydroxymyristoyl-[acyl-carrier protein]:UDP-3-O-[(3R)-3-hydroxymyristoyl]-alpha-D-glucosamine N-acetyltransferase (EC 2.3.1.191), encoded by SAR116_RS02630.
- UDP-2,3-bis(3-hydroxytetradecanoyl)glucosamine + Lipid X <=> UDP + Lipid A disaccharide in the cytosol. UDP-2,3-bis(3-hydroxytetradecanoyl)glucosamine:2,3-bis-(3-hydroxytetradecanoyl)-alpha-D-glucosaminyl-1-phosphate 2,3-bis(3-hydroxytetradecanoyl)-glucosaminyltransferase (EC 2.4.1.182), encoded by SAR116_RS02610 and SAR116_RS07620.
- ATP + Lipid A disaccharide <=> ADP + H+ + Lipid IV(A) in the cytosol. ATP:2,3,2',3'-tetrakis(3-hydroxytetradecanoyl)-D-glucosaminyl-beta-D-1,6-glucosaminyl-alpha-phosphate 4-O'-phosphotransferase (EC 2.7.1.130), encoded by SAR116_RS05780.
- H2O + UDP-2,3-bis(3-hydroxytetradecanoyl)glucosamine => 2 H+ + UMP + Lipid X in the cytosol. UDP-2,3-bis[(3R)-3-hydroxymyristoyl]-alpha-D-glucosamine 2,3-bis[(3R)-3-hydroxymyristoyl]-beta-D-glucosaminyl 1-phosphate phosphohydrolase (EC 3.6.1.54), no gene assigned.
- Sedoheptulose7-phosphate => D-Glycero-D-manno-heptose7-phosphate in the cytosol. D-glycero-beta-D-manno-heptose-7-phosphate aldose-ketose-isomerase (EC 5.3.1.28), no gene assigned.
- ATP + D-Glycero-D-manno-heptose7-phosphate => ADP + H+ + D-Glycero-D-manno-heptose1-7-bisphosphate in the cytosol. ATP:D-glycero-beta-D-manno-heptose 7-phosphate 1-phosphotransferase (EC 2.7.1.167), no gene assigned.
- H2O + D-Glycero-D-manno-heptose1-7-bisphosphate => Phosphate + D-Glycero-D-manno-heptose1-phosphate in the cytosol. D-glycero-beta-D-manno-heptose 1,7-bisphosphate 7-phosphohydrolase (EC 3.1.3.82), encoded by SAR116_RS09290.
- ATP + D-Glycero-D-manno-heptose1-phosphate => PPi + ADP-D-glycero-D-manno-heptose in the cytosol. ATP:D-glycero-beta-D-manno-heptose 1-phosphate adenylyltransferase (EC 2.7.7.70), no gene assigned.
- ADP-D-glycero-D-manno-heptose => ADP-L-glycero-D-manno-heptose in the cytosol. ADP-D-glycero-D-manno-heptose 6-epimerase (EC 5.1.3.20), no gene assigned.

Genes: SAR116_RS05780, SAR116_RS01050, SAR116_RS09290, SAR116_RS02610, SAR116_RS07620, SAR116_RS02630, SAR116_RS11915, SAR116_RS07660, SAR116_RS05785, SAR116_RS05775, SAR116_RS02620